Synthesis of DNA

Organism: Gossypium raimondii
Source: Plant Reactome R-GRA-9675868; GO: DNA replication (GO:0006260)

Inferred computationally, by protein orthology, from the curated rice pathway; names of forms and residue numbers follow that pathway's proteins.

Parent pathway: S phase
Child pathways:
- DNA replication Initiation (followed by: DNA strand Elongation)
- DNA strand Elongation (followed by: Maturation)
- Maturation

Members (sub-pathways included) (39): B456_001G232100, B456_004G144300, B456_012G075000, B456_012G1014002, LOC105761741, LOC105765904, LOC105766339, LOC105767370, LOC105767433, LOC105768073, LOC105770340, LOC105770722, LOC105774257, LOC105774622, LOC105777044, LOC105777810, LOC105777897, LOC105778213, LOC105778500, LOC105778665, LOC105779816, LOC105779884, LOC105780465, LOC105783233, LOC105783639, LOC105783654, LOC105783762, LOC105783884, LOC105788995, LOC105789143, LOC105793924, LOC105794470, LOC105796057, LOC105798027, LOC105802957, LOC105803304, LOC105803927, LOC105804404, LOC105804528